Ubiquitin-Mediated Degradation of Phosphorylated Cdc25A

Organism: Mus musculus
Source: Reactome R-MMU-69601

Inferred computationally, by protein orthology, from the curated human pathway; names of forms and residue numbers follow that pathway's proteins.

Evidence (PubMed): 10827953, 11298456, 19734889, 18167338, 11698191, 23495935, 12963847, 20348946, 10828887, 11256629, 14681206, 21252624, 14603323

Part of: p53-Independent G1/S DNA Damage Checkpoint

Steps in order:

Reaction 1: Phosphorylation of CDC25A by CHEK2
Inputs: 3 ATP + CDC25A
Outputs: 3 ADP + phospho-Cdc25a {O-phospho-L-serine at 124, O-phospho-L-serine at 178, O-phospho-L-serine at 293}
Takes place in: nucleoplasm
Catalyst: p-S,3T-CHEK2 (Chek2), protein serine/threonine kinase activity (EC 2.7.11.-)
Where:
  p-S,3T-CHEK2 (Chek2): with O-phospho-L-threonine at 68, O-phospho-L-serine at 379, O-phospho-L-threonine at 383, O-phospho-L-threonine at 387
Evidence (PubMed): 11298456, 12759351, 12399544, 18480045, 12676583
Follows, from another pathway: Phosphorylation and activation of CHEK2 by ATM (in Recruitment and ATM-mediated phosphorylation of repair and signaling proteins at DNA double strand breaks); p-T68-CHEK2 autophosphorylates (in Recruitment and ATM-mediated phosphorylation of repair and signaling proteins at DNA double strand breaks)
Next: step 2

Reaction 2: CHEK1 phosphorylates CHEK2-phosphorylated CDC25A
Inputs: 2 ATP + phospho-Cdc25a {O-phospho-L-serine at 124, O-phospho-L-serine at 178, O-phospho-L-serine at 293}
Outputs: 2 ADP + phospho-Cdc25a {O-phospho-L-serine at 76, O-phospho-L-serine at 124, O-phospho-L-serine at 178, O-phospho-L-serine at 279, O-phospho-L-serine at 293}
Takes place in: nucleoplasm
Catalyst: p-S317,S345-CHEK1 (Chek1), protein serine/threonine kinase activity (EC 2.7.11.-)
Where:
  p-S317,S345-CHEK1 (Chek1): with O-phospho-L-serine at 317, O-phospho-L-serine at 345
Evidence (PubMed): 12759351, 12963847, 18167338, 18480045, 14681206, 12676583
Follows, from another pathway: Recruitment and activation of Chk1 (in G2/M DNA damage checkpoint)
Next: step 8, step 9

Reaction 3: PLK3 phosphorylates CDC25A
Inputs: ATP + CDC25A
Outputs: ADP + phospho-Cdc25a {O-phospho-L-threonine at 80}
Takes place in: nucleoplasm
Catalyst: PLK3, protein serine/threonine kinase activity (EC 2.7.11.-)
Evidence (PubMed): 18167338, 21376736
Next: step 4

Reaction 4: GSK3B phosphorylates CDC25A
Inputs: ATP + phospho-Cdc25a {O-phospho-L-threonine at 80}
Outputs: ADP + phospho-Cdc25a {O-phospho-L-serine at 76, O-phospho-L-threonine at 80}
Takes place in: nucleoplasm
Catalyst: Gsk3b, protein serine/threonine kinase activity (EC 2.7.11.-)
Evidence (PubMed): 20348946, 18167338
Next: step 8, step 9

Reaction 5: CHEK1 phosphorylates NEK11
Inputs: ATP + NEK11
Outputs: ADP + p-S273-NEK11 (Nek11)
Takes place in: nucleoplasm
Catalyst: p-S317,S345-CHEK1 (Chek1), protein serine/threonine kinase activity (EC 2.7.11.-)
Where:
  p-S273-NEK11 (Nek11): with O-phospho-L-serine at 273
Evidence (PubMed): 19734889
Follows, from another pathway: Recruitment and activation of Chk1 (in G2/M DNA damage checkpoint)
Next: step 8

Reaction 6: Phosphorylation of CDC25A by p38 MAPK
Inputs: 2 ATP + CDC25A
Outputs: 2 ADP + phospho-Cdc25a {O-phospho-L-serine at 76, O-phospho-L-serine at 124}
Takes place in: nucleoplasm
Catalyst: p-MAPK11/p-MAPK14, protein serine/threonine kinase activity (EC 2.7.11.-)
Where:
  p-MAPK11/p-MAPK14 = any of p-T180,Y182-Mapk11, p-T180,Y182-Mapk14
  p-T180,Y182-Mapk11: with O-phospho-L-threonine at 180, O4'-phospho-L-tyrosine at 182
  p-T180,Y182-Mapk14: with O-phospho-L-threonine at 180, O4'-phospho-L-tyrosine at 182
Evidence (PubMed): 19244340, 12963847
Next: step 8, step 9

Reaction 7: Phosphorylation of CDC25A by CHEK1
Inputs: 5 ATP + CDC25A
Outputs: 5 ADP + phospho-Cdc25a {O-phospho-L-serine at 76, O-phospho-L-serine at 124, O-phospho-L-serine at 178, O-phospho-L-serine at 279, O-phospho-L-serine at 293}
Takes place in: nucleoplasm
Catalyst: p-S317,S345-CHEK1 (Chek1), protein serine/threonine kinase activity (EC 2.7.11.-)
Evidence (PubMed): 10827953, 9278511, 12759351, 12399544, 12963847, 30635443, 18480045, 12676583, 14603323, 12676925
Follows, from another pathway: Recruitment and activation of Chk1 (in G2/M DNA damage checkpoint)
Next: step 8, step 9

Reaction 8: NEK11 phosphorylates CDC25A
Inputs: 3 ATP + phospho-Cdc25a {O-phospho-L-serine at 76, O-phospho-L-serine at 124, O-phospho-L-serine at 178, O-phospho-L-serine at 279, O-phospho-L-serine at 293}
Outputs: 3 ADP + phospho-Cdc25a {O-phospho-L-serine at 76, O-phospho-L-serine at 79, O-phospho-L-serine at 82, O-phospho-L-serine at 88, O-phospho-L-serine at 124, O-phospho-L-serine at 178, O-phospho-L-serine at 279, O-phospho-L-serine at 293}
Takes place in: nucleoplasm
Catalyst: p-S273-NEK11 (Nek11), protein serine/threonine kinase activity (active unit: p-S273-NEK11 (Nek11)) (EC 2.7.11.-)
Evidence (PubMed): 12759351, 19734889, 12963847, 18167338, 18480045, 14681206, 20090422, 14603323
Next: step 10

Reaction 9: Casein kinase I phosphorylates CDC25A
Inputs: 2 ATP + phospho-Cdc25a {O-phospho-L-serine at 76, O-phospho-L-serine at 124, O-phospho-L-serine at 178, O-phospho-L-serine at 279, O-phospho-L-serine at 293}
Outputs: 2 ADP + phospho-Cdc25a {O-phospho-L-serine at 76, O-phospho-L-serine at 79, O-phospho-L-serine at 82, O-phospho-L-serine at 124, O-phospho-L-serine at 178, O-phospho-L-serine at 279, O-phospho-L-serine at 293}
Takes place in: nucleoplasm
Catalyst: CSNK1A1,CSNK1E, protein serine/threonine kinase activity (active unit: CSNK1A1,CSNK1E) (EC 2.7.11.-)
Where:
  CSNK1A1,CSNK1E = any of Csnk1a1, CSNK1E
Evidence (PubMed): 20348946, 21252624
Next: step 10

Reaction 10: Ubiquitination of phosphorylated CDC25A
Inputs: 3 Ubiquitin + phospho-Cdc25a {O-phospho-L-serine at 76, O-phospho-L-serine at 79, O-phospho-L-serine at 82, O-phospho-L-serine at 88, O-phospho-L-serine at 124, O-phospho-L-serine at 178, O-phospho-L-serine at 279, O-phospho-L-serine at 293}
Outputs: phospho-Cdc25a {O-phospho-L-serine at 76, O-phospho-L-serine at 79, O-phospho-L-serine at 82, O-phospho-L-serine at 88, O-phospho-L-serine at 124, O-phospho-L-serine at 178, O-phospho-L-serine at 279, O-phospho-L-serine at 293, ubiquitinylated lysine}
Takes place in: nucleoplasm
Catalyst: SCF-BTrCP1,2, ubiquitin-protein transferase activity (active unit: Rbx1(2-108)) (EC 6.3.2.19)
Where:
  Ubiquitin = any of Ubiquitin (Uba52), Ubiquitin (Ubb 1), Ubiquitin (Pps27a) (Rps27a), Rps27a(77-152), Ubiquitin (Ubc 1), Ubiquitin (Ubc 2), Ubiquitin (Ubc 3), Ubiquitin related 1 (Ubc r1), Ubiquitin (Ubc 4), Ubiquitin (Ubc 5), Ubiquitin (Ubc 6), Ubiquitin (Ubc 7), Ubiquitin (Ubc 8)
  SCF-BTrCP1,2 = any of BTRC:SKP1:RBX1:CUL1, SCF-FBXW11
  BTRC:SKP1:RBX1:CUL1 = complex of Ghost homologue of BTRC, Cul1, Skp1(2-163), Rbx1(2-108)
  SCF-FBXW11 = complex of Cul1, FBXW11, Skp1(2-163), Rbx1(2-108)
Evidence (PubMed): 10827953, 34156324, 12234927, 19734889, 20348946, 14681206, 14752276, 21252624, 14603323, 15845771
Next: step 11

Reaction 11: Proteolytic degradation of ubiquitinated-Cdc25A
Inputs: phospho-Cdc25a {O-phospho-L-serine at 76, O-phospho-L-serine at 79, O-phospho-L-serine at 82, O-phospho-L-serine at 88, O-phospho-L-serine at 124, O-phospho-L-serine at 178, O-phospho-L-serine at 279, O-phospho-L-serine at 293, ubiquitinylated lysine}
Outputs: 3 Ubiquitin
Takes place in: nucleoplasm
Catalyst: 26S proteasome, endopeptidase activity
Where:
  26S proteasome = complex of 20S core particle, 19S regulatory particle
  20S core particle = complex of 2 20S CP outer ring, 2 20S CP inner ring
  20S CP outer ring = complex of Psma3, Psma1, Psma4, Psma2, PSMA7, Psma6, Psma5
  20S CP inner ring = complex of PSMB6, PSMB1, Psmb2, Psmb3, PSMB5, Psmb7, Psmb4
  19S regulatory particle = complex of 19S RP base, 19S RP lid
  19S RP base = complex of ADRM1, PSMD1, PSMC2:PSMC1:PSMD2, PSMC4:PSMC5, PSMC3:PSMC6
  PSMC2:PSMC1:PSMD2 = complex of PSMD2, PSMC2:PSMC1
  PSMC2:PSMC1 = complex of PSMC2, PSMC1
  PSMC4:PSMC5 = complex of PSMC5, PSMC4
  PSMC3:PSMC6 = complex of PSMC6, PSMC3
  19S RP lid = complex of PSMD8, 19S RP lid particle 2
  19S RP lid particle 2 = complex of 19S RP Lid Module 1, 19S RP lid particle 3
  19S RP Lid Module 1 = complex of PSMD11, PSMD7:PSMD12:PSMD13:PSMD14
  PSMD7:PSMD12:PSMD13:PSMD14 = complex of PSMD7, PSMD13, PSMD12, PSMD14
  19S RP lid particle 3 = complex of Ghost homologue of SEM1, PSMD6, PSMD3
Evidence (PubMed): 10827953, 17532163, 32242037, 21252624, 14603323, 12676925

Members (49): Adrm1, Cdc25a, Chek1, Chek2, Csnk1a1, Csnk1e, Cul1, Fbxw11, Gsk3b, Mapk11, Mapk14, Nek11, Plk3, Psma1, Psma2, Psma3, Psma4, Psma5, Psma6, Psma7, Psmb1, Psmb2, Psmb3, Psmb4, Psmb5, Psmb6, Psmb7, Psmc1, Psmc2, Psmc3, Psmc4, Psmc5, Psmc6, Psmd1, Psmd11, Psmd12, Psmd13, Psmd14, Psmd2, Psmd3, Psmd6, Psmd7, Psmd8, Rbx1, Rps27a, Skp1, Uba52, Ubb, Ubc